Valine, leucine and isoleucine biosynthesis in Candidatus Kinetoplastidibacterium stringomonadis TCC290E
Subsystem of KBase model GCF_000340865.1, a genome-scale metabolic model of Candidatus Kinetoplastidibacterium stringomonadis TCC290E. It holds 9 reactions and 6 genes.
The model file names no subsystems; reactions are grouped by the subsystem or pathway that their identifiers have in BiGG, VMH, KEGG or MetaCyc, so a group may be only a fragment of its pathway.

1. acetyl-CoA:3-methyl-2-oxobutanoate C-acetyltransferase (thioester-hydrolysing, carboxymethyl-forming) (rxn00902_c0), EC 2.3.3.13, 4.1.3.12
   H2O + Acetyl-CoA + 3-Methyl-2-oxobutanoate -> CoA + H+ + 2-Isopropylmalate  (cytosol)
   Genes: CONE_RS00045

2. 2-Isopropylmalate hydro-lyase (rxn02789_c0), EC 4.2.1.33
   2-Isopropylmalate <-> H2O + 2-Isopropylmaleate  (cytosol)
   Genes: CONE_RS01125 or CONE_RS01120 or (CONE_RS01125 and CONE_RS01120)

3. 3-Isopropylmalate hydro-lyase (rxn02811_c0), EC 4.2.1.33
   3-Isopropylmalate <-> H2O + 2-Isopropylmaleate  (cytosol)
   Genes: CONE_RS01125 or CONE_RS01120 or (CONE_RS01125 and CONE_RS01120)

4. (S)-2-Aceto-2-hydroxybutanoate:NADP+ oxidoreductase (isomerizing) (rxn03436_c0), EC 1.1.1.86, 5.4.99.3
   2-Aceto-2-hydroxybutanoate <-> (R)-3-Hydroxy-3-methyl-2-oxopentanoate  (cytosol)
   Genes: CONE_RS02560

5. (R)-2,3-Dihydroxy-3-methylpentanoate:NADP+ oxidoreductase (isomerizing) (rxn03435_c0), EC 1.1.1.86
   NADP + 2,3-Dihydroxy-3-methylvalerate <-> NADPH + H+ + (R)-3-Hydroxy-3-methyl-2-oxopentanoate  (cytosol)
   Genes: CONE_RS02560

6. 3-Isopropylmalate:NAD+ oxidoreductase (rxn03062_c0), EC 1.1.1.85
   NAD + 3-Isopropylmalate <-> NADH + H+ + 2-isopropyl-3-oxosuccinate  (cytosol)
   Genes: CONE_RS01130

7. (R)-2,3-Dihydroxy-3-methylpentanoate hydro-lyase (rxn03437_c0), EC 4.2.1.9
   2,3-Dihydroxy-3-methylvalerate -> H2O + 3MOP  (cytosol)
   Genes: CONE_RS00395

8. L-Isoleucine:NAD+ oxidoreductase(deaminating) (rxn01573_c0), EC 1.4.1.9
   NADH + NH3 + H+ + 3MOP -> H2O + NAD + L-Isoleucine  (cytosol)

9. (R)-2,3-Dihydroxy-3-methylbutanoate:NADP+ oxidoreductase (isomerizing) (rxn03068_c0), EC 1.1.1.86
   NADP + 2,3-Dihydroxy-isovalerate <-> NADPH + H+ + 2-Oxo-3-hydroxyisovalerate  (cytosol)
   Genes: CONE_RS02560

Genes: CONE_RS00045, CONE_RS02560, CONE_RS01125, CONE_RS01120, CONE_RS01130, CONE_RS00395